Organism: Spinacia oleracea
Source: PlantRegMap
Method: promoter scan with the factor's binding motif, no further support

Genes with the motif in their promoter (796):
Sp_000420_rxsx, Sp_000590_cihg, Sp_000620_ojsr, Sp_000630_hngn, Sp_001180_nkdz, Sp_001811z67, Sp_002330_wqph, Sp_002460_sppy, Sp_002510_jjuj, Sp_002610_wxzy, Sp_002760_uhhs, Sp_002900_giis, Sp_003221z108, Sp_003250_zcem, Sp_003300_dwuz, Sp_003440_gkmm, Sp_003950_grpd, Sp_004400_cjkj, Sp_004491z151, Sp_005351z293, Sp_005351z354, Sp_005351z355, Sp_006130_aegy, Sp_006610_cxoa, Sp_006630_cksu,
Sp_006820_cemk, Sp_006970_ufdg, Sp_006980_pyyh, Sp_007360_rrgt, Sp_007660_pcdn, Sp_007860_sigc, Sp_007930_kurt, Sp_008020_rzue, Sp_008041z464, Sp_008130_jeda, Sp_008690_hsej, Sp_008780_frur, Sp_008890_jqtc, Sp_010250_tjwk, Sp_010440_mfgu, Sp_010581z550, Sp_011060_qxui, Sp_011290_yfwr, Sp_011391z590, Sp_011870_pdpw, Sp_011990_tgqa, Sp_012150_dcst, Sp_012371z616, Sp_012481z626, Sp_012620_rwcq,
Sp_013620_attt, Sp_013930_qwaa, Sp_013970_qrte, Sp_014260_fahd, Sp_014691z706, Sp_014730_trif, Sp_015151z708, Sp_015240_caiq, Sp_015380_pgnn, Sp_015470_jaqu, Sp_015520_qmrd, Sp_015601z722, Sp_016191z729, Sp_016611z748, Sp_016970_cihi, Sp_017570_ahwt, Sp_018150_wxwo, Sp_018320_imak, Sp_018421z798, Sp_018830_acyp, Sp_018930_yoeo, Sp_018961z815, Sp_019770_goyc, Sp_020170_ttak, Sp_020220_trsu,
Sp_020231z843, Sp_020380_qzez, Sp_020980_nupd, Sp_021690_iqzf, Sp_022790_pxzj, Sp_022941z904, Sp_022950_jkcz, Sp_023140_ktnp, Sp_023240_hcwg, Sp_023270_psqc, Sp_023310_ognp, Sp_023341z919, Sp_023450_haww, Sp_024730_swoi, Sp_024751z968, Sp_024990_omrn, Sp_025140_mazi, Sp_025500_zzyt, Sp_025510_dfoi, Sp_026470_jijq, Sp_027600_dshj, Sp_027950_edix, Sp_028131z1059, Sp_028171z1060, Sp_028470_icpo,
Sp_028570_wwge, Sp_029080_pqse, Sp_029110_nrhe, Sp_029261z1091, Sp_029430_dcec, Sp_029910_mzch, Sp_030090_ryag, Sp_030400_drfo, Sp_030470_mrhc, Sp_030540_nxcr, Sp_030810_afsm, Sp_030870_hojp, Sp_031100_djhy, Sp_031330_ioco, Sp_031630_ytso, Sp_031990_gqio, Sp_032800_agfp, Sp_033310_txcc, Sp_033390_jheq, Sp_034161z1267, Sp_034161z1275, Sp_034161z1277, Sp_034161z1311, Sp_034820_stnf, Sp_034900_myws,
Sp_034920_hsit, Sp_035200_cihk, Sp_035280_wooz, Sp_035470_jjrg, Sp_035570_wcjk, Sp_035651z1375, Sp_035670_czfw, Sp_036371z1403, Sp_036380_yqtj, Sp_036730_cekj, Sp_036750_moji, Sp_036850_hsfq, Sp_036950_pnze, Sp_037580_idjo, Sp_037651z1441, Sp_038150_gmst, Sp_038540_fxji, Sp_039020_guqe, Sp_039680_iomx, Sp_040090_ikth, Sp_040910_rhaa, Sp_043870_yxkc, Sp_044590_aoey, Sp_044610_aymr, Sp_045020_ehgc,
Sp_045170_gfqe, Sp_045260_yzoj, Sp_045420_fhht, Sp_045860_ocnu, Sp_045980_xdsw, Sp_046001z1711, Sp_046350_qrjo, Sp_046630_oxdf, Sp_046760_tswn, Sp_046820_oeoa, Sp_046980_mwoo, Sp_047000_tpnx, Sp_047080_smdd, Sp_047320_zaxd, Sp_047370_jmpy, Sp_047420_gdxz, Sp_047540_fjfj, Sp_048820_hfsz, Sp_049150_idkr, Sp_049340_pjyi, Sp_049350_sfqe, Sp_049800_wykh, Sp_050240_ueda, Sp_051780_hzfq, Sp_052221z1896,
Sp_052231z1897, Sp_052551z1907, Sp_052590_zopa, Sp_052600_uoni, Sp_053080_yuch, Sp_053120_jjzt, Sp_053180_jcxy, Sp_053230_wydq, Sp_053670_omjn, Sp_054461z1979, Sp_054530_kfmj, Sp_054710_zahi, Sp_054910_xowc, Sp_055330_dwsk, Sp_055530_kksp, Sp_055810_tedm, Sp_056240_sdei, Sp_056340_iarj, Sp_056350_xcud, Sp_056510_iqpo, Sp_056551z2036, Sp_057200_reuj, Sp_057860_xmft, Sp_058051z2104, Sp_058331z2115,
Sp_059040_hwjf, Sp_059220_tmsm, Sp_060070_kjnj, Sp_060080_sduo, Sp_060630_hupu, Sp_060910_shki, Sp_061000_puiq, Sp_061950_ootu, Sp_062450_shtp, Sp_062691z2225, Sp_062840_qhca, Sp_062940_xzqd, Sp_063370_aepf, Sp_063760_cifq, Sp_064010_rigw, Sp_064531z2289, Sp_064690_akdi, Sp_065440_hjdq, Sp_065871z2326, Sp_066310_ioir, Sp_066340_jato, Sp_066440_dzfq, Sp_066460_qnri, Sp_066500_megm, Sp_067150_germ,
Sp_067660_ujpt, Sp_067720_upzk, Sp_068470_qojh, Sp_068620_asga, Sp_069020_iqsw, Sp_069160_knhj, Sp_069420_axqp, Sp_069580_caza, Sp_069610_eqwd, Sp_069691z2425, Sp_070171z2442, Sp_070210_tiuu, Sp_070360_uwzc, Sp_070511z2448, Sp_070810_ipti, Sp_071130_ygik, Sp_071221z2478, Sp_071430_ssck, Sp_071920_dhtk, Sp_072730_ycyk, Sp_072800_idme, Sp_073610_hgpx, Sp_073850_ixmz, Sp_074550_dpkg, Sp_074560_mfgj,
Sp_075281z2637, Sp_075451z2652, Sp_076700_dapp, Sp_077030_crpg, Sp_077110_fsdj, Sp_077351z2685, Sp_077520_pqrz, Sp_077790_mhhm, Sp_078571z2718, Sp_078790_isyg, Sp_079040_tize, Sp_079100_fopd, Sp_079170_tdgh, Sp_079210_ehxz, Sp_079441z2756, Sp_079970_dspm, Sp_080200_mtzi, Sp_080980_uqkz, Sp_081281z2841, Sp_081590_mhhu, Sp_081601z2863, Sp_081601z2864, Sp_081601z2865, Sp_081730_jfnu, Sp_081990_ffgm,
Sp_082311z2905, Sp_082550_rgfa, Sp_083461z2965, Sp_083510_fzfq, Sp_084110_jhrq, Sp_084190_cwid, Sp_084500_wzxp, Sp_085230_xhfw, Sp_085550_jxdn, Sp_085690_yqci, Sp_086300_wkii, Sp_086660_qgdm, Sp_087621z3101, Sp_088640_inex, Sp_089470_eaxm, Sp_089610_jihi, Sp_089620_qnin, Sp_089621z3152, Sp_089760_idgq, Sp_089770_riey, Sp_090130_oqtc, Sp_090271z3174, Sp_090340_jwhp, Sp_091011z3217, Sp_091110_trnh,
Sp_091310_fdse, Sp_091670_tmhj, Sp_091910_sssq, Sp_092311z3274, Sp_092311z3281, Sp_092480_kjxr, Sp_092490_pzfu, Sp_092520_pies, Sp_092670_yoxf, Sp_092951z3318, Sp_093050_pwuo, Sp_094010_wprs, Sp_094280_uyts, Sp_094340_atjx, Sp_094430_hjkw, Sp_094931z3390, Sp_095210_hpck, Sp_095541z3424, Sp_096100_aapr, Sp_096190_geci, Sp_097050_rxdn, Sp_097051z3488, Sp_097250_jgor, Sp_097280_sxre, Sp_097750_nznd,
Sp_097751z3513, Sp_097940_mhgu, Sp_098540_qzno, Sp_098660_ukms, Sp_098910_dxje, Sp_098970_smrq, Sp_099080_miwo, Sp_099470_dtyg, Sp_099640_ymag, Sp_099810_tzes, Sp_100080_zqtr, Sp_100280_myfx, Sp_100360_meag, Sp_100601z3633, Sp_100820_haof, Sp_101260_ypsy, Sp_101520_mndq, Sp_101770_pjkw, Sp_101830_ajoq, Sp_102040_usqo, Sp_102070_fnzh, Sp_102400_ohhu, Sp_102660_tosw, Sp_102850_mtwg, Sp_103640_nrrm,
Sp_103800_yxsu, Sp_103910_ncha, Sp_104871z3799, Sp_104921z3801, Sp_104990_ctnw, Sp_106550_ewjs, Sp_106630_qsux, Sp_106670_ikhh, Sp_107060_rtie, Sp_107100_nqna, Sp_107171z3885, Sp_107311z3958, Sp_108131z4004, Sp_108580_oasi, Sp_108801z4039, Sp_109360_eroi, Sp_109490_mdmz, Sp_109851z4086, Sp_110600_inta, Sp_110760_ueau, Sp_110931z4130, Sp_111420_jfzz, Sp_111470_unkk, Sp_111890_zaic, Sp_112000_dhwu,
Sp_112560_upqa, Sp_112571z4248, Sp_112610_spgm, Sp_112891z4280, Sp_113331z4305, Sp_113530_ircr, Sp_114010_uhnk, Sp_115141z4388, Sp_115240_hdqf, Sp_116440_utnr, Sp_116720_qcdm, Sp_117150_hnhm, Sp_118100_fagm, Sp_118161z4503, Sp_118171z4505, Sp_118920_xcaz, Sp_119101z4524, Sp_122370_tatm, Sp_123190_gjxz, Sp_123430_incz, Sp_124190_zaij, Sp_124381z4707, Sp_124520_uxxq, Sp_125571z4753, Sp_125590_osmk,
Sp_126300_zjth, Sp_126790_tkqz, Sp_127010_nmdd, Sp_127560_yhnx, Sp_127600_wzit, Sp_127831z4867, Sp_128170_kurc, Sp_128900_wrsp, Sp_128930_zxes, Sp_129230_kfek, Sp_129370_rtwy, Sp_129450_xnwy, Sp_129560_ytqz, Sp_129890_rizf, Sp_130150_wfrp, Sp_130290_guxa, Sp_131150_agxk, Sp_131280_urwg, Sp_131321z5006, Sp_131770_kjjj, Sp_132571z5055, Sp_132590_yjgf, Sp_132981z5068, Sp_133280_ntuf, Sp_133320_kghg,
Sp_134380_jpoz, Sp_134731z5143, Sp_136270_gdye, Sp_137060_gcsr, Sp_137300_ruhx, Sp_137350_imss, Sp_137550_jixc, Sp_137670_iuqf, Sp_137860_ccnf, Sp_138220_udyu, Sp_138620_tjyh, Sp_138680_azhi, Sp_140200_gwti, Sp_140300_pyff, Sp_140340_njja, Sp_141220_mhgf, Sp_142080_occd, Sp_142180_xuir, Sp_142590_wmne, Sp_142820_qfpg, Sp_143220_hqnn, Sp_143260_hamy, Sp_143540_gccf, Sp_143940_hoya, Sp_144120_axjq,
Sp_144571z5602, Sp_144860_ytxi, Sp_145530_uwyo, Sp_145560_qwhp, Sp_145640_sxzo, Sp_145810_ajth, Sp_146070_psaz, Sp_146140_hytj, Sp_146400_pztt, Sp_146730_yrgt, Sp_147700_rqrz, Sp_147810_efda, Sp_148211z5773, Sp_148270_soxi, Sp_148810_tkkt, Sp_148890_cyyf, Sp_149150_iaof, Sp_149380_imeq, Sp_149390_nywk, Sp_149710_arqj, Sp_150251z5905, Sp_150260_wzmj, Sp_150311z5914, Sp_151120_cdmd, Sp_151341z5951,
Sp_151440_ksyt, Sp_151560_ucwt, Sp_151601z5963, Sp_151650_uats, Sp_151671z5967, Sp_152170_wfqt, Sp_153160_pxhz, Sp_153420_qham, Sp_153540_hitc, Sp_153830_rdqx, Sp_154620_yoto, Sp_154811z6122, Sp_154880_odzx, Sp_155160_hdgf, Sp_155331z6195, Sp_155730_itzi, Sp_156160_zhjk, Sp_156190_wwiu, Sp_156360_eozj, Sp_156400_mhyy, Sp_156420_nqee, Sp_156530_jfmn, Sp_157161z6322, Sp_157361z6381, Sp_157361z6382,
Sp_157910_nwto, Sp_157940_acdw, Sp_158150_yjnh, Sp_158560_jaoq, Sp_158570_xodh, Sp_158811z6487, Sp_158811z6501, Sp_159370_mxed, Sp_159560_jkqr, Sp_160330_ooma, Sp_160590_yzqk, Sp_160870_adqt, Sp_161370_jpud, Sp_161590_ymzt, Sp_161780_fmti, Sp_162080_eqrc, Sp_162450_ttyt, Sp_162510_guxs, Sp_162670_hzuh, Sp_163170_knpf, Sp_163830_wcja, Sp_164291z6913, Sp_164291z6925, Sp_164291z6926, Sp_164301z6954,
Sp_164610_dect, Sp_164781z6996, Sp_164781z6997, Sp_164781z7028, Sp_164801z7093, Sp_164880_uztw, Sp_165230_prai, Sp_165580_ugqd, Sp_165851z7202, Sp_166020_iiem, Sp_166080_roit, Sp_166110_meny, Sp_166190_ogsf, Sp_166201z7245, Sp_166211z7248, Sp_166650_kasg, Sp_167110_nyfk, Sp_167471z7347, Sp_167690_owpf, Sp_168220_ncnu, Sp_168330_neri, Sp_169180_xgum, Sp_169260_jaof, Sp_169531z7434, Sp_169790_ixyo,
Sp_169800_akwn, Sp_169990_uznq, Sp_170010_wtkj, Sp_170120_soui, Sp_170161z7476, Sp_170300_mfry, Sp_171651z7617, Sp_171651z7619, Sp_171651z7627, Sp_171750_iiic, Sp_171811z7671, Sp_172061z7692, Sp_172190_ffde, Sp_172260_ueis, Sp_172400_yqqr, Sp_172610_iday, Sp_172911z7744, Sp_173040_geww, Sp_173240_ydtd, Sp_173471z7780, Sp_173561z7789, Sp_173721z7796, Sp_174021z7867, Sp_174220_zhys, Sp_174701z7915,
Sp_175400_pkwp, Sp_175830_yrqx, Sp_176000_geaq, Sp_176190_wrja, Sp_176330_xtzo, Sp_176341z8034, Sp_176380_qhwr, Sp_176520_wwnd, Sp_176660_stff, Sp_176880_swqf, Sp_177000_tima, Sp_177040_pegd, Sp_177460_xmja, Sp_177810_jajc, Sp_178050_naii, Sp_178351z8146, Sp_178360_wjwf, Sp_178490_cdsd, Sp_178690_yeoq, Sp_179240_sngy, Sp_179681z8234, Sp_179890_rtwu, Sp_179931z8253, Sp_180011z8256, Sp_180020_fkus,
Sp_180620_shas, Sp_180911z8400, Sp_180971z8407, Sp_181221z8418, Sp_181750_mdym, Sp_181940_ojkf, Sp_182200_cnrn, Sp_182810_rnks, Sp_182871z8555, Sp_183020_kuad, Sp_183131z8627, Sp_183131z8628, Sp_183141z8633, Sp_183420_sduu, Sp_183960_dpau, Sp_184121z8838, Sp_184121z8854, Sp_184121z8860, Sp_184121z8865, Sp_184140_ttrp, Sp_184141z8875, Sp_184540_kwch, Sp_184740_ksfi, Sp_184900_gioj, Sp_185360_eqkz,
Sp_185610_uexo, Sp_185750_ftti, Sp_186040_widp, Sp_186420_cwdp, Sp_186630_pnwg, Sp_186681z9082, Sp_187220_zcpw, Sp_187221z9144, Sp_187890_mrdo, Sp_187941z9181, Sp_187961z9229, Sp_187970_zcjr, Sp_188171z9249, Sp_188650_njsy, Sp_188720_fzed, Sp_189500_shtm, Sp_189731z9481, Sp_189731z9485, Sp_189731z9501, Sp_189991z9553, Sp_190351z9608, Sp_190351z9613, Sp_190361z9621, Sp_190361z9622, Sp_190690_cdad,
Sp_190821z9683, Sp_191030_yfrd, Sp_191070_yypw, Sp_191140_xfrg, Sp_191260_pgsc, Sp_191681z9748, Sp_191810_ikat, Sp_192471z9883, Sp_192481z9899, Sp_192510_wqeu, Sp_192850_ozxa, Sp_192860_exyc, Sp_192891z9939, Sp_193120_trsy, Sp_193150_kouh, Sp_193240_sogr, Sp_193780_rmjk, Sp_193781z10004, Sp_193781z10016, Sp_194711z10099, Sp_194811z10142, Sp_194950_tuyq, Sp_195631z10230, Sp_195631z10231, Sp_195631z10235,
Sp_195631z10260, Sp_195641z10264, Sp_195641z10265, Sp_195651z10278, Sp_195890_gqok, Sp_195910_nzjj, Sp_196261z10354, Sp_196731z10392, Sp_197351z10460, Sp_197531z10514, Sp_197550_scpc, Sp_197551z10556, Sp_197720_oynz, Sp_197900_mixi, Sp_198051z10622, Sp_198781z10697, Sp_199030_hfxx, Sp_199051z10751, Sp_199130_jmta, Sp_199460_xpde, Sp_199581z10852, Sp_199581z10853, Sp_199890_rfuu, Sp_199970_wesy, Sp_200140_rcgr,
Sp_200320_jkkr, Sp_200511z11009, Sp_201300_memj, Sp_201540_eyks, Sp_201830_qosc, Sp_201840_mrro, Sp_202260_nmdf, Sp_202730_niqq, Sp_202921z11287, Sp_202921z11375, Sp_202921z11381, Sp_202921z11406, Sp_203101z11505, Sp_203101z11506, Sp_203160_fyzr, Sp_203181z11535, Sp_203670_kzwu, Sp_203960_yssy, Sp_204330_xacx, Sp_204400_aegm, Sp_204411z11718, Sp_204421z11749, Sp_204810_kwsc, Sp_205070_ddui, Sp_205091z11885,
Sp_205171z11900, Sp_205550_yngr, Sp_205590_jons, Sp_205690_wjat, Sp_206041z12001, Sp_206620_godp, Sp_207811z12257, Sp_207811z12266, Sp_207811z12267, Sp_207811z12270, Sp_207821z12404, Sp_207821z12419, Sp_208001z12483, Sp_208041z12619, Sp_208071z12832, Sp_208191z13128, Sp_208201z13162, Sp_208201z13199, Sp_208211z13223, Sp_208211z13224, Sp_208211z13231, Sp_208231z13339, Sp_208231z13363, Sp_208231z13377, Sp_208231z13436,
Sp_208251z13530, Sp_208251z13531, Sp_208261z13622, Sp_208261z13638, Sp_208261z13639, Sp_208261z13642, Sp_208391z13847, Sp_208391z13867, Sp_208431z13917, Sp_208441z13990, Sp_208461z14061, Sp_208491z14120, Sp_208731z14814, Sp_208741z14827, Sp_208771z14882, Sp_208781z14938, Sp_208781z14945, Sp_208781z15074, Sp_208801z15104, Sp_208801z15119, Sp_208801z15120, Sp_208801z15148, Sp_208821z15234, Sp_208951z15468, Sp_209010_wcui,
Sp_209061z15665, Sp_209311z16135, Sp_209460_isod, Sp_209581z16330, Sp_209581z16345, Sp_209601z16358, Sp_209611z16378, Sp_209631z16422, Sp_209881z16652, Sp_209981z16729, Sp_210340_iqne, Sp_210431z17040, Sp_210951z17322, Sp_211441z17541, Sp_211691z17664, Sp_211990_qsxc, Sp_212250_efqh, Sp_212580_iwmt, Sp_212690_gsoc, Sp_213140_oifa, Sp_214761z18430

Regulon: Sp_075240_tnxn targets
